Organism: Leptospira brenneri. Proteins placed by automatic annotation (unreviewed entries).

Sub-pathway: L-histidine from 5-phospho-alpha-D-ribose 1-diphosphate
Step 1 of 9: ATP phosphoribosyltransferase (EC 2.4.2.17). Genes: hisG (EHQ30_01730, A0A2M9XYK4)
  1-(5-phospho-beta-D-ribosyl)-ATP + diphosphate = 5-phospho-alpha-D-ribose 1-diphosphate + ATP [RHEA:18473]
Step 2 of 9: phosphoribosyl-ATP diphosphatase (EC 3.6.1.31). Genes: hisE (EHQ30_10350, A0A2M9XZZ5)
  1-(5-phospho-beta-D-ribosyl)-ATP + H2O = 1-(5-phospho-beta-D-ribosyl)-5'-AMP + diphosphate + H(+) [RHEA:22828]
Step 3 of 9: phosphoribosyl-AMP cyclohydrolase (EC 3.5.4.19). Genes: EHQ30_05055 (A0A2M9Y652)
  1-(5-phospho-beta-D-ribosyl)-5'-AMP + H2O = 1-(5-phospho-beta-D-ribosyl)-5-[(5-phospho-beta-D-ribosylamino)methylideneamino]imidazole-4-carboxamide [RHEA:20049]
Step 4 of 9: 1-(5-phosphoribosyl)-5-[(5-phosphoribosylamino)methylideneamino]imidazole-4-carboxamide isomerase (EC 5.3.1.16). Genes: hisA (EHQ30_10060, A0A2M9XZB3)
  1-(5-phospho-beta-D-ribosyl)-5-[(5-phospho-beta-D-ribosylamino)methylideneamino]imidazole-4-carboxamide = 5-[(5-phospho-1-deoxy-D-ribulos-1-ylimino)methylamino]-1-(5-phospho-beta-D-ribosyl)imidazole-4-carboxamide [RHEA:15469]
Step 5 of 9: imidazole glycerol-phosphate synthase (EC 4.3.2.10). Genes: hisF (EHQ30_16130, A0A2M9Y1D7), EHQ30_17580 (A0A2M9Y1P9), hisF (EHQ30_17700, A0A2M9Y1S5)
  5-[(5-phospho-1-deoxy-D-ribulos-1-ylimino)methylamino]-1-(5-phospho-beta-D-ribosyl)imidazole-4-carboxamide + L-glutamine = D-erythro-1-(imidazol-4-yl)glycerol 3-phosphate + 5-amino-1-(5-phospho-beta-D-ribosyl)imidazole-4-carboxamide + L-glutamate + H(+) [RHEA:24793]
Step 5 of 9: imidazole glycerol-phosphate synthase (EC 4.3.2.10); glutaminase (EC 3.5.1.2). Genes: hisH (EHQ30_10055, A0A2M9XZB1), hisH (EHQ30_17585, A0A2M9Y1R5), hisH (EHQ30_17695, A0A5F1Z561)
  5-[(5-phospho-1-deoxy-D-ribulos-1-ylimino)methylamino]-1-(5-phospho-beta-D-ribosyl)imidazole-4-carboxamide + L-glutamine = D-erythro-1-(imidazol-4-yl)glycerol 3-phosphate + 5-amino-1-(5-phospho-beta-D-ribosyl)imidazole-4-carboxamide + L-glutamate + H(+) [RHEA:24793]
  L-glutamine + H2O = L-glutamate + NH4(+) [RHEA:15889]
Step 6 of 9: imidazoleglycerol-phosphate dehydratase (EC 4.2.1.19). Genes: hisB (EHQ30_10050, A0A2M9XZF1)
  D-erythro-1-(imidazol-4-yl)glycerol 3-phosphate = 3-(imidazol-4-yl)-2-oxopropyl phosphate + H2O [RHEA:11040]
Step 7 of 9: histidinol-phosphate transaminase (EC 2.6.1.9). Genes: hisC (EHQ30_16710, A0A5F1Z3W8)
  L-histidinol phosphate + 2-oxoglutarate = 3-(imidazol-4-yl)-2-oxopropyl phosphate + L-glutamate [RHEA:23744]
Step 9 of 9: histidinol dehydrogenase (EC 1.1.1.23). Genes: hisD (EHQ30_16605, A0A5F1Z3U6)
  L-histidinol + 2 NAD(+) + H2O = L-histidine + 2 NADH + 3 H(+) [RHEA:20641]

Pathway: L-histidine biosynthesis (amino-acid biosynthesis) in Leptospira brenneri.
